Organism: Gossypium hirsutum
Source: MapMan bin assignment (PLAZA 5.0)

Genes assigned to this bin (2):
- Gohir.D07G166900
- Gohir.A07G159500

MapMan bin: Cytoskeleton organisation > microtubular network > microtubule Tubulin heterodimer formation > Augmin gamma-Tubulin Ring Complex recruiting complex > component AUG3
Identifier: 20.1.2.2.3
Parent bin: Cytoskeleton organisation > microtubular network > microtubule Tubulin heterodimer formation > Augmin gamma-Tubulin Ring Complex recruiting complex
